Wwc2
Organism: Mus musculus (translated from human by orthology)
Identifier: Q6NXJ0
Protein name: Protein WWC2

Regulation collected from pathway and interaction resources:
1. Ar (Androgen receptor) regulates transcription of Wwc2 [HOCOMOCO, HTRIdb, ReMap, DoRothEA confidence C; PMID 20610535]
2. Binding partners, no direction known: Ywhaz [HINT, SPIKE; PMID 15161933, 35271311]